Pathway: Histidine metabolism - Pontivivens ytuae
KEGG pathway poz00340
Organism: Pontivivens ytuae (Prokaryotes > Bacteria > Alphaproteobacteria > Pontivivens)
Projected from a reference pathway through KEGG orthologs, so not all of it need apply to this organism.
Class: Metabolism > Amino acid metabolism

[Histidine biosynthesis, PRPP => histidine (module M00026, partly present)]
1) 5-Phospho-alpha-D-ribose 1-diphosphate <=> 1-(5-Phospho-D-ribosyl)-ATP. 1-(5-Phospho-D-ribosyl)-ATP + Diphosphate <=> ATP + 5-Phospho-alpha-D-ribose 1-diphosphate (R01071, EC 2.4.2.17). Catalysed by ATP phosphoribosyltransferase: I0K15_08320; ATP phosphoribosyltransferase regulatory subunit: I0K15_08315.
2) 1-(5-Phospho-D-ribosyl)-ATP => Phosphoribosyl-AMP. 1-(5-Phospho-D-ribosyl)-ATP + H2O <=> Phosphoribosyl-AMP + Diphosphate (R04035, EC 3.6.1.31). Catalysed by phosphoribosyl-ATP pyrophosphohydrolase: I0K15_07405.
3) Phosphoribosyl-AMP => 5-(5-Phospho-D-ribosylaminoformimino)-1-(5-phosphoribosyl)-imidazole-4-carboxamide. Phosphoribosyl-AMP + H2O <=> 5-(5-Phospho-D-ribosylaminoformimino)-1-(5-phosphoribosyl)-imidazole-4-carboxamide (R04037, EC 3.5.4.19). Catalysed by phosphoribosyl-AMP cyclohydrolase: hisI (I0K15_19960).
4) 5-(5-Phospho-D-ribosylaminoformimino)-1-(5-phosphoribosyl)-imidazole-4-carboxamide <=> N-(5'-Phospho-D-1'-ribulosylformimino)-5-amino-1-(5''-phospho-D-ribosyl)-4-imidazolecarboxamide (R04640, EC 5.3.1.16). Catalysed by phosphoribosylformimino-5-aminoimidazole carboxamide ribotide isomerase: hisA (I0K15_07385).
5) N-(5'-Phospho-D-1'-ribulosylformimino)-5-amino-1-(5''-phospho-D-ribosyl)-4-imidazolecarboxamide => D-erythro-1-(Imidazol-4-yl)glycerol 3-phosphate. N-(5'-Phospho-D-1'-ribulosylformimino)-5-amino-1-(5''-phospho-D-ribosyl)-4-imidazolecarboxamide + L-Glutamine <=> D-erythro-1-(Imidazol-4-yl)glycerol 3-phosphate + 1-(5'-Phosphoribosyl)-5-amino-4-imidazolecarboxamide + L-Glutamate (R04558, EC 4.3.2.10). Catalysed by imidazole glycerol-phosphate synthase subunit HisF: hisF (I0K15_07400); imidazole glycerol-phosphate synthase subunit HisH: hisH (I0K15_07375).
6) D-erythro-1-(Imidazol-4-yl)glycerol 3-phosphate => 3-(Imidazol-4-yl)-2-oxopropyl phosphate. D-erythro-1-(Imidazol-4-yl)glycerol 3-phosphate <=> 3-(Imidazol-4-yl)-2-oxopropyl phosphate + H2O (R03457, EC 4.2.1.19). Catalysed by imidazoleglycerol-phosphate dehydratase: hisB (I0K15_07370).
7) 3-(Imidazol-4-yl)-2-oxopropyl phosphate <=> L-Histidinol phosphate. L-Histidinol phosphate + 2-Oxoglutarate <=> 3-(Imidazol-4-yl)-2-oxopropyl phosphate + L-Glutamate (R03243, EC 2.6.1.9). Catalysed by histidinol-phosphate aminotransferase: I0K15_12580, I0K15_20220.
8) L-Histidinol phosphate => L-Histidinol. Reaction R03013. No gene is listed for this step.
9) L-Histidinol => L-Histidinal. L-Histidinol + NAD+ <=> L-Histidinal + NADH + H+ (R03012, EC 1.1.1.23). Catalysed by histidinol dehydrogenase: hisD (I0K15_16135).
10) L-Histidinal => L-Histidine. L-Histidinal + H2O + NAD+ <=> L-Histidine + NADH + H+ (R01163, EC 1.1.1.23). Catalysed by histidinol dehydrogenase: hisD.

[Further reactions]
L-Glutamate + L-Cysteine => gamma-L-Glutamyl-L-cysteine. ATP + L-Glutamate + L-Cysteine <=> ADP + Orthophosphate + gamma-L-Glutamyl-L-cysteine (R00894, EC 6.3.2.2). Catalysed by glutamate---cysteine ligase: I0K15_11525.
L-Histidine => Hercynine. L-Histidine + 3 S-Adenosyl-L-methionine + H+ <=> Hercynine + 3 S-Adenosyl-L-homocysteine (R01169, EC 2.1.1.44). Catalysed by L-histidine Nalpha-methyltransferase: egtD (I0K15_17995).
Imidazole-4-acetaldehyde => Imidazole-4-acetate. Imidazole-4-acetaldehyde + NAD+ + H2O <=> Imidazole-4-acetate + NADH + H+ (R04065, EC 1.2.1.3). Catalysed by aldehyde dehydrogenase (NAD+): I0K15_10980.
